# Mismatch repair - Perca fluviatilis (European perch)
KEGG pathway pflt03430
Organism: Perca fluviatilis (European perch) (Eukaryotes > Animals > Fishes > other Teleostei)
Projected from a reference pathway through KEGG orthologs, so not all of it need apply to this organism.
Only part of this genome's gene assignments is listed here.
Class: Genetic Information Processing > Replication and repair

Genes:
- pold1 (120574007): DNA polymerase delta subunit 1 [K02327; EC 2.7.7.7]
- pold2 (120560206): DNA polymerase delta subunit 2 [K02328]
- pcna (120560306): proliferating cell nuclear antigen [K04802]
- rpa1 (120570514): replication factor A1 [K07466]
- mlh1 (120547873): DNA mismatch repair protein MLH1 [K08734]
- msh2 (120550778): DNA mismatch repair protein MSH2 [K08735]
- msh6 (120547892): DNA mismatch repair protein MSH6 [K08737]
- lig1 (120568892): DNA ligase 1 [K10747; EC 6.5.1.1, 6.5.1.6, 6.5.1.7]
- rfc1 (120560663): replication factor C subunit 1 [K10754]
- rfc2 (120559477): replication factor C subunit 2/4 [K10755]
- rfc4 (120565824): replication factor C subunit 2/4 [K10755]
- rfc3 (120543714): replication factor C subunit 3/5 [K10756]
- rfc5 (120560822): replication factor C subunit 3/5 [K10756]
